A KEGG organism pathway
Organism: Delftia tsuruhatensis (Prokaryotes > Bacteria > Betaproteobacteria > Delftia)
Genes are placed on KEGG's reference pathway by orthology. The organism may not use every step.

## Reactions
* 1-Hydroxymethylnaphthalene => 1-Naphthaldehyde. 1-Hydroxymethylnaphthalene + NAD+ <=> 1-Naphthaldehyde + NADH + H+ (R06917, EC 1.1.1.1). Catalysed by alcohol dehydrogenase, propanol-preferring: BI380_09110.
* (2-Naphthyl)methanol => 2-Naphthaldehyde. (2-Naphthyl)methanol + NAD+ <=> 2-Naphthaldehyde + NADH + H+ (R06927, EC 1.1.1.1). Catalysed by alcohol dehydrogenase, propanol-preferring: BI380_09110.

This pathway is Naphthalene degradation - Delftia tsuruhatensis.
KEGG pathway dts00626
Class: Metabolism > Xenobiotics biodegradation and metabolism
